# Amino acid metabolism > biosynthesis > aspartate family > aspartate-derived amino acids > lysine > hydroxy-tetrahydrodihydrodipicolinate reductase

Organism: Magnolia biondii
Source: MapMan bin assignment (PLAZA 5.0)

Genes assigned to this bin (2):
- MBI01_g38182_MAGBIO
- MBI18_g24142_MAGBIO

Identifier: 4.1.2.2.3.2
Parent bin: Amino acid metabolism > biosynthesis > aspartate family > aspartate-derived amino acids > lysine
